Styrene degradation - Bacillus arachidis
KEGG pathway bard00643
Organism: Bacillus arachidis (Prokaryotes > Bacteria > Bacilli > Bacillus)
The steps and any description are KEGG's general ones. This genome's genes are matched to them by orthology.
Class: Metabolism > Xenobiotics biodegradation and metabolism

Reactions:
Homogentisate => 4-Maleylacetoacetate. Homogentisate + Oxygen <=> 4-Maleylacetoacetate (R02519, EC 1.13.11.5). Catalysed by homogentisate 1,2-dioxygenase: QRY57_02945.
Acrylamide => Acrylic acid. Acrylic acid + Ammonia <=> Acrylamide + H2O (R05551, EC 3.5.1.4). Catalysed by amidase: QRY57_11530.
3-Vinylcatechol => 2-Hydroxy-6-oxoocta-2,4,7-trienoate. 3-Vinylcatechol + Oxygen <=> 2-Hydroxy-6-oxoocta-2,4,7-trienoate (R05404, EC 1.13.11.2). Catalysed by catechol 2,3-dioxygenase: QRY57_21515.
2-Phenylacetamide => Phenylacetic acid. 2-Phenylacetamide + H2O <=> Phenylacetic acid + Ammonia (R02540, EC 3.5.1.4). Catalysed by amidase: QRY57_11530.

Compounds on the reference map, across all species:
Fumarate; Acetoacetate; (S)-Lactate; Acrylic acid; Homogentisate; 2-Hydroxy-2,4-pentadienoate; Phenylacetaldehyde; Lactoyl-CoA; Propenoyl-CoA; 4-Maleylacetoacetate; 4-Fumarylacetoacetate; Acrylamide; Acrylonitrile; 2-Phenylacetamide; 3-Hydroxyphenylacetate; 2-Hydroxyphenylacetate; Styrene; Styrene-cis-2,3-dihydrodiol; 3-Vinylcatechol; Phenylacetic acid; 2-Hydroxy-6-oxoocta-2,4,7-trienoate; Phenylacetonitrile; (Z)-Phenylacetaldehyde oxime; (S)-2-Phenyloxirane

Related pathways:
Citrate cycle (TCA cycle); Phenylalanine metabolism; Benzoate degradation; Pyruvate metabolism; Propanoate metabolism
